CDP-diacylglycerol biosynthesis in Neomonachus schauinslandi

Class: Phospholipid metabolism. Proteins placed by automatic annotation (unreviewed entries).

Sub-pathway: CDP-diacylglycerol from sn-glycerol 3-phosphate
Step 1 of 3: glycerol-3-phosphate 1-O-acyltransferase (EC 2.3.1.15). Genes: GPAM (A0A2Y9HUP8)
  sn-glycerol 3-phosphate + an acyl-CoA = a 1-acyl-sn-glycero-3-phosphate + CoA [RHEA:15325]
  sn-glycerol 3-phosphate + hexadecanoyl-CoA = 1-hexadecanoyl-sn-glycero-3-phosphate + CoA [RHEA:35723]
  sn-glycerol 3-phosphate + (9Z)-octadecenoyl-CoA = 1-(9Z-octadecenoyl)-sn-glycero-3-phosphate + CoA [RHEA:37199]
  (9Z,12Z)-octadecadienoyl-CoA + sn-glycerol 3-phosphate = 1-(9Z,12Z)-octadecadienoyl-sn-glycero-3-phosphate + CoA [RHEA:37203]
  dodecanoyl-CoA + sn-glycerol 3-phosphate = 1-dodecanoyl-sn-glycerol 3-phosphate + CoA [RHEA:35727]
  sn-glycerol 3-phosphate + octadecanoyl-CoA = 1-octadecanoyl-sn-glycero-3-phosphate + CoA [RHEA:37195]
  1-acyl-sn-glycero-3-phospho-(1'-sn-glycerol) + an acyl-CoA = a 1,2-diacyl-sn-glycero-3-phospho-(1'-sn-glycerol) + CoA [RHEA:33203]
Step 3 of 3: phosphatidate cytidylyltransferase (EC 2.7.7.41). Genes: TAMM41 (A0A2Y9HG81)
  a 1,2-diacyl-sn-glycero-3-phosphate + CTP + H(+) = a CDP-1,2-diacyl-sn-glycerol + diphosphate [RHEA:16229]
Step 3 of 3: phosphatidate cytidylyltransferase (EC 2.7.7.41). Genes: CDS2 (A0A2Y9GZC1)
  a 1,2-diacyl-sn-glycero-3-phosphate + CTP + H(+) = a CDP-1,2-diacyl-sn-glycerol + diphosphate [RHEA:16229]
  1-octadecanoyl-2-(9Z-octadecenoyl)-sn-glycero-3-phosphate + CTP + H(+) = 1-octadecanoyl-2-(9Z-octadecenoyl)-sn-glycero-3-cytidine-5'-diphosphate + diphosphate [RHEA:45664]
  1-octadecanoyl-2-(5Z,8Z,11Z,14Z-eicosatetraenoyl)-sn-glycero-3-phosphate + CTP + H(+) = 1-octadecanoyl-2-(5Z,8Z,11Z,14Z-eicosatetraenoyl)-sn-glycero-3-cytidine-5'-diphosphate + diphosphate [RHEA:45648]
  1,2-di-(5Z,8Z,11Z,14Z)-eicosatetraenoyl-sn-glycero-3-phosphate + CTP + H(+) = 1,2-di-(5Z,8Z,11Z,14Z-eicosatetraenoyl)-sn-glycero-3-cytidine-5'-diphosphate + diphosphate [RHEA:45656]
  1,2-di-(9Z,12Z-octadecadienoyl)-sn-glycero-3-phosphate + CTP + H(+) = 1,2-di-(9Z,12Z-octadecadienoyl)-sn-glycero-3-cytidine-5'-diphosphate + diphosphate [RHEA:45672]
  1-octadecanoyl-2-(4Z,7Z,10Z,13Z,16Z,19Z-docosahexaenoyl)-sn-glycero-3-phosphate + CTP + H(+) = 1-octadecanoyl-2-(4Z,7Z,10Z,13Z,16Z,19Z-docosahexaenoyl)-sn-glycero-3-cytidine-5'-diphosphate + diphosphate [RHEA:45668]
  1-octadecanoyl-2-(9Z,12Z-octadecadienoyl)-sn-glycero-3-phosphate + CTP + H(+) = 1-octadecanoyl-2-(9Z,12Z-octadecadienoyl)-sn-glycero-3-cytidine-5'-diphosphate + diphosphate [RHEA:45660]
  1,2-di-(9Z-octadecenoyl)-sn-glycero-3-phosphate + CTP + H(+) = 1,2-di-(9Z-octadecenoyl)-sn-glycero-3-cytidine-5'-diphosphate + diphosphate [RHEA:45676]
  1-hexadecanoyl-2-(5Z,8Z,11Z,14Z-eicosatetraenoyl)-sn-glycero-3-phosphate + CTP + H(+) = 1-hexadecanoyl-2-(5Z,8Z,11Z,14Z-eicosatetraenoyl)-sn-glycero-3-cytidine-5'-diphosphate + diphosphate [RHEA:45652]
Step 3 of 3: phosphatidate cytidylyltransferase (EC 2.7.7.41). Genes: CDS1 (A0A2Y9I6Y9)
  a 1,2-diacyl-sn-glycero-3-phosphate + CTP + H(+) = a CDP-1,2-diacyl-sn-glycerol + diphosphate [RHEA:16229]
  1,2-di-(9Z-octadecenoyl)-sn-glycero-3-phosphate + CTP + H(+) = 1,2-di-(9Z-octadecenoyl)-sn-glycero-3-cytidine-5'-diphosphate + diphosphate [RHEA:45676]
  1-hexadecanoyl-2-(5Z,8Z,11Z,14Z-eicosatetraenoyl)-sn-glycero-3-phosphate + CTP + H(+) = 1-hexadecanoyl-2-(5Z,8Z,11Z,14Z-eicosatetraenoyl)-sn-glycero-3-cytidine-5'-diphosphate + diphosphate [RHEA:45652]
  1-octadecanoyl-2-(4Z,7Z,10Z,13Z,16Z,19Z-docosahexaenoyl)-sn-glycero-3-phosphate + CTP + H(+) = 1-octadecanoyl-2-(4Z,7Z,10Z,13Z,16Z,19Z-docosahexaenoyl)-sn-glycero-3-cytidine-5'-diphosphate + diphosphate [RHEA:45668]
  1-octadecanoyl-2-(9Z-octadecenoyl)-sn-glycero-3-phosphate + CTP + H(+) = 1-octadecanoyl-2-(9Z-octadecenoyl)-sn-glycero-3-cytidine-5'-diphosphate + diphosphate [RHEA:45664]
  1,2-di-(9Z,12Z-octadecadienoyl)-sn-glycero-3-phosphate + CTP + H(+) = 1,2-di-(9Z,12Z-octadecadienoyl)-sn-glycero-3-cytidine-5'-diphosphate + diphosphate [RHEA:45672]
  1-octadecanoyl-2-(9Z,12Z-octadecadienoyl)-sn-glycero-3-phosphate + CTP + H(+) = 1-octadecanoyl-2-(9Z,12Z-octadecadienoyl)-sn-glycero-3-cytidine-5'-diphosphate + diphosphate [RHEA:45660]
  1-octadecanoyl-2-(5Z,8Z,11Z,14Z-eicosatetraenoyl)-sn-glycero-3-phosphate + CTP + H(+) = 1-octadecanoyl-2-(5Z,8Z,11Z,14Z-eicosatetraenoyl)-sn-glycero-3-cytidine-5'-diphosphate + diphosphate [RHEA:45648]
  1,2-di-(5Z,8Z,11Z,14Z)-eicosatetraenoyl-sn-glycero-3-phosphate + CTP + H(+) = 1,2-di-(5Z,8Z,11Z,14Z-eicosatetraenoyl)-sn-glycero-3-cytidine-5'-diphosphate + diphosphate [RHEA:45656]
